# Nitrogen metabolism - Ferrigenium kumadai
KEGG pathway fku00910
Organism: Ferrigenium kumadai (Prokaryotes > Bacteria > Betaproteobacteria > Ferrigenium)
Genes are placed on KEGG's reference pathway by orthology. The organism may not use every step.
Class: Metabolism > Energy metabolism

The biological process of the nitrogen cycle is a complex interplay among many microorganisms catalyzing different reactions, where nitrogen is found in various oxidation states ranging from +5 in nitrate to -3 in ammonia. The core nitrogen cycle involves four reduction pathways and two oxidation pathways. Nitrogen fixation is the process of reducing atmospheric molecular nitrogen to ammonia, a biologically useful reduced form incorporated into amino acids and other vital compounds. The ability of fixing atmospheric nitrogen by the nitrogenase enzyme complex is present in restricted prokaryotes (diazotrophs). The other reduction pathways are assimilatory nitrate reduction and dissimilatory nitrate reduction both for conversion to ammonia, and denitrification. Denitrification is a respiration in which nitrate or nitrite is reduced as a terminal electron acceptor under low oxygen or anoxic conditions, producing gaseous nitrogen compounds (N2, NO and N2O) to the atmosphere. The two oxidation pathways are nitrification and anaerobic ammonium oxidation (anammox). Nitrification is the oxidation of ammonia (NH3) with oxygen into nitrite followed by the oxidation of nitrite into nitrate. The first step is performed by ammonia-oxidizing microorganisms (e.g., Nitrosomonas and Nitrosococcus) and the second step by nitrite-oxidizing microorganisms (e.g., Nitrobacter). Anammox is a biochemical process of oxidizing ammonium (NH4+) into dinitrogen gas (N2) using nitrite as an electron acceptor. It occurs in the anammoxosome, a membrane bound compartment inside the cytoplasm, of anammox bacteria (e.g., Planctomycetes).

## Reactions
* Nitrogen => Ammonia. 16 ATP + Nitrogen + 8 Reduced ferredoxin + 8 H+ + 16 H2O <=> 16 Orthophosphate + 16 ADP + 8 Oxidized ferredoxin + 2 Ammonia + Hydrogen (R05185, EC 1.18.6.1). Catalysed by nitrogenase molybdenum-iron protein alpha chain: nifD (FGKAn22_10710); nitrogenase iron protein NifH: nifH (FGKAn22_10700); nitrogenase molybdenum-iron protein beta chain: FGKAn22_10720.
* Ammonia => L-Glutamine. ATP + L-Glutamate + Ammonia <=> ADP + Orthophosphate + L-Glutamine (R00253, EC 6.3.1.2). Catalysed by glutamine synthetase: glnA (FGKAn22_00430).
* L-Glutamate <=> Ammonia. L-Glutamate + NADP+ + H2O <=> 2-Oxoglutarate + Ammonia + NADPH + H+ (R00248, EC 1.4.1.13). Catalysed by glutamate synthase (NADPH) large chain: gltB (FGKAn22_01230); glutamate synthase (NADPH) small chain: gltD (FGKAn22_01240).
* L-Glutamine => L-Glutamate. 2 L-Glutamate + NADP+ <=> L-Glutamine + 2-Oxoglutarate + NADPH + H+ (R00114, EC 1.4.1.13). Catalysed by glutamate synthase (NADPH) large chain: gltB; glutamate synthase (NADPH) small chain: gltD.
* CO2 => HCO3-. HCO3- + H+ <=> CO2 + H2O (R10092, EC 4.2.1.1). Catalysed by carbonic anhydrase: can-2 (FGKAn22_00340), FGKAn22_22230.
* 2-Nitropropane => Nitrite. Ethylnitronate + Oxygen + Reduced FMN <=> Acetaldehyde + Nitrite + FMN + H2O (R00025, EC 1.13.12.16). Catalysed by nitronate monooxygenase: FGKAn22_02210.

## Compounds on the reference map, across all species
Oxygen; CO2; Ammonia; L-Glutamate; Formate; L-Glutamine; Nitrite; Carbamoyl phosphate; Hydroxylamine; Nitrate; HCO3-; Formamide; Nitric oxide; Nitrogen; Nitrile; Nitrous oxide; Cyanate; Carbamate; Hydrazine; Nitroalkane

## Modules complete in this genome
* Nitrogen fixation, nitrogen => ammonia (M00175)

## Related pathways
* Arginine biosynthesis; Alanine, aspartate and glutamate metabolism; Glyoxylate and dicarboxylate metabolism; Methane metabolism; Other carbon fixation pathways
